Organism: Aplosporella prunicola CBS 121167. Proteins placed by automatic annotation (unreviewed entries).

Sub-pathway: D-glyceraldehyde 3-phosphate and acetaldehyde from 2-deoxy-alpha-D-ribose 1-phosphate
Step 2 of 2: deoxyribose-phosphate aldolase (EC 4.1.2.4). Genes: K452DRAFT_239073 (A0A6A6AUC7), K452DRAFT_324236 (A0A6A6BUB2)
  2-deoxy-D-ribose 5-phosphate = D-glyceraldehyde 3-phosphate + acetaldehyde [RHEA:12821]

Pathway: 2-deoxy-D-ribose 1-phosphate degradation (carbohydrate degradation) in Aplosporella prunicola CBS 121167.
